EMBL GEMs Streptomyces katrae S3: Galactose metabolism
Organism: Streptomyces katrae S3
3 reactions and 1 gene.
The model file names no subsystems; reactions are grouped by the subsystem or pathway that their identifiers have in BiGG, VMH, KEGG or MetaCyc, so a group may be only a fragment of its pathway.

1. Galactose 1 phosphate uridylyltransferase, EC 2.7.7.64
   Alpha-D-Galactose 1-phosphate + H+ + UTP <=> Diphosphate + UDPgalactose  (cytosol)
   Genes: WP_079423722.1

2. Beta-glucuronidase (tryptophanyl)
   H2O + Tryptophanyl-beta-D-glucuronide => D-Glucuronate + H+ + L-Tryptophan  (cytosol)

3. Glucuronosyltransferase (tryptophanyl)
   L-Tryptophan + UDP-D-glucuronate <=> UDP + Tryptophanyl-beta-D-glucuronide  (cytosol)